Coenzyme A biosynthesis in Eubacterium oxidoreducens

Class: Cofactor biosynthesis. Proteins placed by automatic annotation (unreviewed entries).

Sub-pathway: CoA from (R)-pantothenate
Step 1 of 5: pantothenate kinase (EC 2.7.1.33). Genes: coaX (SAMN02910417_00087, A0A1G6A075)
  (R)-pantothenate + ATP = (R)-4'-phosphopantothenate + ADP + H(+) [RHEA:16373]
Step 3 of 5: phosphopantothenoylcysteine decarboxylase (EC 4.1.1.36); phosphopantothenate--cysteine ligase (CTP) (EC 6.3.2.5). Genes: coaBC (SAMN02910417_01441, A0A1G6BFH7)
  N-[(R)-4-phosphopantothenoyl]-L-cysteine + H(+) = (R)-4'-phosphopantetheine + CO2 [RHEA:16793]
  (R)-4'-phosphopantothenate + L-cysteine + CTP = N-[(R)-4-phosphopantothenoyl]-L-cysteine + CMP + diphosphate + H(+) [RHEA:19397]
Step 4 of 5: pantetheine-phosphate adenylyltransferase (EC 2.7.7.3). Genes: coaD (SAMN02910417_00717, A0A1G6AMY2)
  (R)-4'-phosphopantetheine + ATP + H(+) = 3'-dephospho-CoA + diphosphate [RHEA:19801]
Step 5 of 5: dephospho-CoA kinase (EC 2.7.1.24). Genes: coaE (SAMN02910417_01537, A0A1G6BHY0)
  3'-dephospho-CoA + ATP = ADP + CoA + H(+) [RHEA:18245]
